L-lysine degradation via saccharopine pathway in Metabacillus sediminilitoris

Class: Amino-acid degradation. Proteins placed by automatic annotation (unreviewed entries).

Sub-pathway: glutaryl-CoA from L-lysine
Step 6 of 6: dihydrolipoyllysine-residue succinyltransferase (EC 2.3.1.61). Genes: odhB (E6W99_24030, A0A4S4BN12), odhB (E6W99_14055, A0A4S4BWM5)
  N(6)-[(R)-dihydrolipoyl]-L-lysyl-[protein] + succinyl-CoA = N(6)-[(R)-S(8)-succinyldihydrolipoyl]-L-lysyl-[protein] + CoA [RHEA:15213]
